One subsystem of Path2Models BMID000000141402, a genome-scale metabolic model of Burkholderia sp. (strain 383): 40 reactions and 126 genes.
The model assigns no subsystems; reactions are grouped by the KEGG pathway of their KEGG reaction, so a group may be only a fragment of its pathway. Arrows are two-way because the pipeline did not curate directions.

- H(+) + crotonoyl-CoA(4-) + FADH2 <-> H(+) + butanoyl-CoA + FAD in the intracellular. Butanoyl-CoA:oxygen 2-oxidoreductase (EC 1.3.3.6, 1.3.8.1, 1.3.8.7, 1.3.99.-, 1.3.99.2, 1.3.99.3), encoded by Bcep18194_A4177 or Bcep18194_B1438 or Bcep18194_B1754 or Bcep18194_C6872 or Bcep18194_C7492 or Bcep18194_B1442 or Bcep18194_B1805 or Bcep18194_B3035 or Bcep18194_C7425.
- CoA + 3-oxohexanoyl-CoA <-> acetyl-CoA(4-) + butanoyl-CoA in the intracellular. butanoyl-CoA:acetyl-CoA C-butanoyltransferase (EC 2.3.1.155, 2.3.1.16, 2.3.1.9), encoded by Bcep18194_A3629 or Bcep18194_A5080 or Bcep18194_A5091 or Bcep18194_A5205 or Bcep18194_A6102 or Bcep18194_B0263 or Bcep18194_B1439 or Bcep18194_C6652 or Bcep18194_C6802 or Bcep18194_C6874 or Bcep18194_C7118 or Bcep18194_C7151 or Bcep18194_C7185 or Bcep18194_C7332 or Bcep18194_A6046 or Bcep18194_B1445 or Bcep18194_B3098 or Bcep18194_C7559.
- CoA + 3-oxooctanoyl-CoA <-> acetyl-CoA(4-) + hexanoyl-CoA in the intracellular. Hexanoyl-CoA:acetyl-CoA C-acyltransferase (EC 2.3.1.155, 2.3.1.16, 2.3.1.9), encoded by Bcep18194_A6046 or Bcep18194_B1445 or Bcep18194_B3098 or Bcep18194_C7559.
- CoA + 3-oxodecanoyl-CoA <-> acetyl-CoA(4-) + octanoyl-CoA(4-) in the intracellular. Octanoyl-CoA:acetyl-CoA C-acyltransferase (EC 2.3.1.155, 2.3.1.16, 2.3.1.9), encoded by Bcep18194_A6046 or Bcep18194_B1445 or Bcep18194_B3098 or Bcep18194_C7559.
- CoA + 3-oxolauroyl-CoA <-> acetyl-CoA(4-) + decanoyl-CoA in the intracellular. Decanoyl-CoA:acetyl-CoA C-acyltransferase (EC 2.3.1.155, 2.3.1.16, 2.3.1.9), encoded by Bcep18194_A6046 or Bcep18194_B1445 or Bcep18194_B3098 or Bcep18194_C7559.
- CoA + 3-oxotetradecanoyl-CoA <-> acetyl-CoA(4-) + lauroyl-CoA(4-) in the intracellular. Lauroyl-CoA:acetyl-CoA C-acyltransferase (EC 2.3.1.155, 2.3.1.16, 2.3.1.9), encoded by Bcep18194_A6046 or Bcep18194_B1445 or Bcep18194_B3098 or Bcep18194_C7559.
- CoA + 3-oxopalmitoyl-CoA(4-) <-> acetyl-CoA(4-) + myristoyl-CoA(4-) in the intracellular. myristoyl-CoA:acetylCoA C-myristoyltransferase (EC 2.3.1.155, 2.3.1.16, 2.3.1.9), encoded by Bcep18194_A6046 or Bcep18194_B1445 or Bcep18194_B3098 or Bcep18194_C7559.
- CoA + acetoacetyl-CoA(4-) <-> 2 acetyl-CoA(4-) in the intracellular. Acetyl-CoA:acetyl-CoA C-acetyltransferase (EC 2.3.1.16, 2.3.1.9), encoded by Bcep18194_A3629 or Bcep18194_A5080 or Bcep18194_A5091 or Bcep18194_A5205 or Bcep18194_A6102 or Bcep18194_B0263 or Bcep18194_B1439 or Bcep18194_C6652 or Bcep18194_C6802 or Bcep18194_C6874 or Bcep18194_C7118 or Bcep18194_C7151 or Bcep18194_C7185 or Bcep18194_C7332.
- H(+) + myristoyl-CoA(4-) + FAD <-> H(+) + FADH2 + trans-tetradec-2-enoyl-CoA in the intracellular. Tetradecanoyl-CoA:(acceptor) 2,3-oxidoreductase (EC 1.3.3.6, 1.3.8.7, 1.3.8.8, 1.3.8.9, 1.3.99.-, 1.3.99.13, 1.3.99.3), encoded by Bcep18194_B1442 or Bcep18194_B1805 or Bcep18194_B3035 or Bcep18194_C7425 or Bcep18194_C6743 or Bcep18194_C6744 or Bcep18194_C7184.
- H2O + trans-tetradec-2-enoyl-CoA <-> (S)-3-hydroxytetradecanoyl-CoA in the intracellular. (S)-3-Hydroxytetradecanoyl-CoA hydro-lyase (EC 4.2.1.17, 4.2.1.74), encoded by Bcep18194_A3631 or Bcep18194_A6254 or Bcep18194_B1434 or Bcep18194_B1436 or Bcep18194_C7116 or Bcep18194_C7186.
- H(+) + NADH(2-) + 3-oxotetradecanoyl-CoA <-> (S)-3-hydroxytetradecanoyl-CoA + NAD(+) in the intracellular. (S)-3-Hydroxytetradecanoyl-CoA:NAD+ oxidoreductase (EC 1.1.1.211, 1.1.1.35), encoded by Bcep18194_A5207 or Bcep18194_A6047 or Bcep18194_A6221 or Bcep18194_C7186.
- H(+) + NADH(2-) + acetoacetyl-CoA(4-) <-> (S)-3-hydroxybutanoyl-CoA(4-) + NAD(+) in the intracellular. (S)-3-Hydroxybutanoyl-CoA:NAD+ oxidoreductase (EC 1.1.1.157, 1.1.1.211, 1.1.1.35), encoded by Bcep18194_A5207 or Bcep18194_A6047 or Bcep18194_A6221 or Bcep18194_C7186 or Bcep18194_B0613 or Bcep18194_B1317 or Bcep18194_B1395 or Bcep18194_B2488 or Bcep18194_C6875 or Bcep18194_C7698.
- H2O + crotonoyl-CoA(4-) <-> (S)-3-hydroxybutanoyl-CoA(4-) in the intracellular. (S)-3-Hydroxybutanoyl-CoA hydro-lyase (EC 4.2.1.-, 4.2.1.116, 4.2.1.17, 4.2.1.55), encoded by Bcep18194_A3631 or Bcep18194_A6254 or Bcep18194_B1434 or Bcep18194_B1436 or Bcep18194_C7116 or Bcep18194_C7186.
- (R)-3-hydroxybutanoyl-CoA(4-) <-> (S)-3-hydroxybutanoyl-CoA(4-) in the intracellular. (S)-3-Hydroxybutanoyl-CoA 3-epimerase (EC 5.1.2.3), encoded by Bcep18194_C7186.
- H(+) + NADH(2-) + 3-oxohexanoyl-CoA <-> (S)-3-hydroxyhexanoyl-CoA + NAD(+) in the intracellular. (S)-hydroxyhexanoyl-CoA:NAD+ oxidoreductase (EC 1.1.1.211, 1.1.1.35), encoded by Bcep18194_A5207 or Bcep18194_A6047 or Bcep18194_A6221 or Bcep18194_C7186.
- H2O + trans-hex-2-enoyl-CoA <-> (S)-3-hydroxyhexanoyl-CoA in the intracellular. (S)-Hydroxyhexanoyl-CoA hydro-lyase (EC 4.2.1.-, 4.2.1.17, 4.2.1.74), encoded by Bcep18194_A3631 or Bcep18194_A6254 or Bcep18194_B1434 or Bcep18194_B1436 or Bcep18194_C7116 or Bcep18194_C7186.
- H(+) + NADH(2-) + 3-oxooctanoyl-CoA <-> (S)-3-hydroxyoctanoyl-CoA + NAD(+) in the intracellular. (S)-hydroxyoctanoyl-CoA:NAD+ oxidoreductase (EC 1.1.1.211, 1.1.1.35), encoded by Bcep18194_A5207 or Bcep18194_A6047 or Bcep18194_A6221 or Bcep18194_C7186.
- H2O + trans-oct-2-enoyl-CoA <-> (S)-3-hydroxyoctanoyl-CoA in the intracellular. (S)-Hydroxyoctanoyl-CoA hydro-lyase (EC 4.2.1.17, 4.2.1.74), encoded by Bcep18194_A3631 or Bcep18194_A6254 or Bcep18194_B1434 or Bcep18194_B1436 or Bcep18194_C7116 or Bcep18194_C7186.
- H(+) + NADH(2-) + 3-oxodecanoyl-CoA <-> (S)-3-hydroxydecanoyl-CoA + NAD(+) in the intracellular. (S)-hydroxydecanoyl-CoA:NAD+ oxidoreductase (EC 1.1.1.211, 1.1.1.35), encoded by Bcep18194_A5207 or Bcep18194_A6047 or Bcep18194_A6221 or Bcep18194_C7186.
- H2O + trans-dec-2-enoyl-CoA <-> (S)-3-hydroxydecanoyl-CoA in the intracellular. (S)-Hydroxydecanoyl-CoA hydro-lyase (EC 4.2.1.17, 4.2.1.74), encoded by Bcep18194_A3631 or Bcep18194_A6254 or Bcep18194_B1434 or Bcep18194_B1436 or Bcep18194_C7116 or Bcep18194_C7186 or MetaCyc_GHLS_3463_MONOMER or MetaCyc_GHLS_3562_MONOMER or MetaCyc_GHLS_3564_MONOMER or MetaCyc_GHLS_3843_MONOMER or MetaCyc_GHLS_4137_MONOMER or MetaCyc_GHLS_4138_MONOMER or MetaCyc_GHLS_4738_MONOMER or MetaCyc_GHLS_4853_MONOMER or MetaCyc_GHLS_4855_MONOMER or MetaCyc_GHLS_5385_MONOMER or MetaCyc_GHLS_5993_MONOMER or MetaCyc_GHLS_463_MONOMER or MetaCyc_GHLS_466_MONOMER or MetaCyc_GHLS_1565_MONOMER or MetaCyc_GHLS_2438_MONOMER or MetaCyc_GHLS_2933_MONOMER or MetaCyc_GHLS_3143_MONOMER or MetaCyc_GHLS_6822_MONOMER or MetaCyc_GHLS_6825_MONOMER or MetaCyc_GHLS_7200_MONOMER or MetaCyc_GHLS_7212_MONOMER or MetaCyc_GHLS_7364_MONOMER.
- H(+) + 2 a reduced rubredoxin + NAD(+) <-> NADH(2-) + 2 an oxidized rubredoxin in the intracellular. rubredoxin:NAD+ oxidoreductase (EC 1.18.1.1, 1.18.1.3, 1.18.1.4), encoded by Bcep18194_B0789 or Bcep18194_A6008 or Bcep18194_B0579 or Bcep18194_B0697 or Bcep18194_B1115 or Bcep18194_B1223 or Bcep18194_B2322 or Bcep18194_B2965 or Bcep18194_C7008.
- A + dioxygen + a reduced rubredoxin <-> H2O + an oxidized rubredoxin + a primary alcohol in the intracellular. Alkane,reduced-rubredoxin:oxygen 1-oxidoreductase (EC 1.14.15.3), encoded by Bcep18194_A4085 or Bcep18194_B1222.
- H2O + an oxidized rubredoxin + omega-hydroxy fatty acid <-> dioxygen + a reduced rubredoxin + fatty acid anion in the intracellular. Fatty acid,reduced rubredoxin:oxygen oxidoreductase (omega-hydroxylating) (EC 1.14.15.3), encoded by Bcep18194_A4085 or Bcep18194_B1222.
- H2O + aldehyde + NAD(+) <-> 2 H(+) + NADH(2-) + fatty acid anion in the intracellular. Aldehyde:NAD+ oxidoreductase (EC 1.2.1.3, 1.2.1.5), encoded by Bcep18194_A3314 or Bcep18194_A5745 or Bcep18194_A6492 or Bcep18194_B0380 or Bcep18194_B1988 or Bcep18194_B2311 or Bcep18194_B2693 or Bcep18194_C6749 or Bcep18194_C7342 or MetaCyc_GHLS_3798_MONOMER or MetaCyc_GHLS_5407_MONOMER or MetaCyc_GHLS_5731_MONOMER or MetaCyc_GHLS_6114_MONOMER or MetaCyc_GHLS_137_MONOMER or MetaCyc_GHLS_465_MONOMER or MetaCyc_GHLS_2631_MONOMER or MetaCyc_GHLS_3383_MONOMER or MetaCyc_GHLS_6833_MONOMER or MetaCyc_GHLS_7426_MONOMER.
- H2O + an oxidized flavoprotein + omega-hydroxy fatty acid <-> a reduced flavoprotein + dioxygen + fatty acid anion in the intracellular. Fatty acid,reduced-flavoprotein:oxygen oxidoreductase (omega-hydroxylating) (EC 1.14.15.3), encoded by Bcep18194_A4085 or Bcep18194_B1222.
- 2-hydroxy fatty acid + H2O + an oxidized flavoprotein <-> a reduced flavoprotein + dioxygen + fatty acid anion in the intracellular. Fatty acid,reduced-flaboprotein:oxygen oxidoreductase (RH-hydroxylating or -epoxidizing) (EC 1.14.14.1), encoded by Bcep18194_B0775 or Bcep18194_B1689 or Bcep18194_C6803.
- H2O + aldehyde + an oxidized electron acceptor <-> H(+) + AH2 + fatty acid anion in the intracellular. aldehyde:acceptor oxidoreductase (EC 1.2.99.3, 1.2.99.6, 1.2.99.7), encoded by MetaCyc_GHLS_3953_MONOMER or MetaCyc_GHLS_3972_MONOMER or MetaCyc_GHLS_4025_MONOMER or MetaCyc_GHLS_6159_MONOMER or MetaCyc_GHLS_1328_MONOMER or MetaCyc_GHLS_3228_MONOMER or MetaCyc_GHLS_6729_MONOMER or MetaCyc_GHLS_6840_MONOMER or MetaCyc_GHLS_7240_MONOMER or MetaCyc_GHLS_7389_MONOMER or MetaCyc_GHLS_7390_MONOMER or MetaCyc_GHLS_7759_MONOMER.
- H(+) + NADH(2-) + 3-oxolauroyl-CoA <-> (S)-3-hydroxylauroyl-CoA + NAD(+) in the intracellular. (S)-3-hydroxydodecanoyl-CoA:NAD+ oxidoreductase (EC 1.1.1.211, 1.1.1.35), encoded by Bcep18194_A5207 or Bcep18194_A6047 or Bcep18194_A6221 or Bcep18194_C7186.
- H2O + trans-dodec-2-enoyl-CoA(4-) <-> (S)-3-hydroxylauroyl-CoA in the intracellular. (S)-3-Hydroxydodecanoyl-CoA hydro-lyase (EC 4.2.1.17, 4.2.1.74), encoded by Bcep18194_A3631 or Bcep18194_A6254 or Bcep18194_B1434 or Bcep18194_B1436 or Bcep18194_C7116 or Bcep18194_C7186.
- H(+) + NADH(2-) + aldehyde <-> NAD(+) + a primary alcohol in the intracellular. primary_alcohol:NAD+ oxidoreductase (EC 1.1.1.1, 1.1.1.71), encoded by Bcep18194_A5935 or Bcep18194_B2077 or Bcep18194_B2551 or Bcep18194_C6773 or MetaCyc_GHLS_5496_MONOMER or MetaCyc_GHLS_5972_MONOMER or MetaCyc_GHLS_6857_MONOMER.
- H(+) + NADH(2-) + 3-oxopalmitoyl-CoA(4-) <-> NAD(+) + (S)-3-hydroxypalmitoyl-CoA in the intracellular. (S)-3-Hydroxyhexadecanoyl-CoA:NAD+ oxidoreductase (EC 1.1.1.211, 1.1.1.35), encoded by Bcep18194_A5207 or Bcep18194_A6047 or Bcep18194_A6221 or Bcep18194_C7186.
- H2O + (E)-hexadec-2-enoyl-CoA <-> (S)-3-hydroxypalmitoyl-CoA in the intracellular. (S)-3-Hydroxyhexadecanoyl-CoA hydro-lyase (EC 4.2.1.17, 4.2.1.74), encoded by Bcep18194_A3631 or Bcep18194_A6254 or Bcep18194_B1434 or Bcep18194_B1436 or Bcep18194_C7116 or Bcep18194_C7186.
- H(+) + lauroyl-CoA(4-) + FAD <-> H(+) + FADH2 + trans-dodec-2-enoyl-CoA(4-) in the intracellular. Lauroyl-CoA:(acceptor) 2,3-oxidoreductase (EC 1.3.3.6, 1.3.8.7, 1.3.8.8, 1.3.99.-, 1.3.99.13, 1.3.99.3), encoded by Bcep18194_B1442 or Bcep18194_B1805 or Bcep18194_B3035 or Bcep18194_C7425 or Bcep18194_C6743 or Bcep18194_C6744 or Bcep18194_C7184.
- H(+) + FADH2 + trans-dec-2-enoyl-CoA <-> H(+) + decanoyl-CoA + FAD in the intracellular. Decanoyl-CoA:(acceptor) 2,3-oxidoreductase (EC 1.3.3.6, 1.3.8.7, 1.3.8.8, 1.3.99.-, 1.3.99.13, 1.3.99.3), encoded by Bcep18194_B1442 or Bcep18194_B1805 or Bcep18194_B3035 or Bcep18194_C7425 or Bcep18194_C6743 or Bcep18194_C6744 or Bcep18194_C7184.
- H(+) + octanoyl-CoA(4-) + FAD <-> H(+) + FADH2 + trans-oct-2-enoyl-CoA in the intracellular. Octanoyl-CoA:oxygen 2-oxidoreductase (EC 1.3.3.6, 1.3.8.7, 1.3.8.8, 1.3.99.-, 1.3.99.13, 1.3.99.3), encoded by Bcep18194_B1442 or Bcep18194_B1805 or Bcep18194_B3035 or Bcep18194_C7425 or Bcep18194_C6743 or Bcep18194_C6744 or Bcep18194_C7184.
- H(+) + FADH2 + trans-hex-2-enoyl-CoA <-> H(+) + hexanoyl-CoA + FAD in the intracellular. Hexanoyl-CoA:(acceptor) 2,3-oxidoreductase (EC 1.3.3.6, 1.3.8.1, 1.3.8.7, 1.3.8.8, 1.3.99.-, 1.3.99.13, 1.3.99.2, 1.3.99.3), encoded by Bcep18194_A4177 or Bcep18194_B1438 or Bcep18194_B1754 or Bcep18194_C6872 or Bcep18194_C7492 or Bcep18194_B1442 or Bcep18194_B1805 or Bcep18194_B3035 or Bcep18194_C7425 or Bcep18194_C6743 or Bcep18194_C6744 or Bcep18194_C7184.
- trans,cis-Lauro-2,6-dienoyl-CoA <-> cis,cis-3,6-Dodecadienoyl-CoA in the intracellular. cis,cis-3,6-Dodecadienoyl-CoA delta3-cis-delta2-trans-isomerase (EC 5.3.3.8), encoded by Bcep18194_C7186.
- H(+) + CO(2) + crotonoyl-CoA(4-) + FADH2 <-> 2 H(+) + glutaryl-CoA(5-) + FAD in the intracellular. Glutaryl-CoA:(acceptor) 2,3-oxidoreductase (decarboxylating) (EC 1.3.8.6, 1.3.99.7), encoded by Bcep18194_A3906 or Bcep18194_B1396.
- H(+) + palmitoyl-CoA + FAD <-> H(+) + FADH2 + (E)-hexadec-2-enoyl-CoA in the intracellular. Palmitoyl-CoA:oxygen 2-oxidoreductase (EC 1.3.3.6, 1.3.8.7, 1.3.8.8, 1.3.8.9, 1.3.99.-, 1.3.99.13, 1.3.99.3), encoded by Bcep18194_B1442 or Bcep18194_B1805 or Bcep18194_B3035 or Bcep18194_C7425 or Bcep18194_C6743 or Bcep18194_C6744 or Bcep18194_C7184.
- diphosphate(3-) + AMP + palmitoyl-CoA <-> palmitate + CoA + ATP in the intracellular. Palmitate:CoA ligase (AMP-forming) (EC 6.2.1.12, 6.2.1.3), encoded by Bcep18194_A3633 or Bcep18194_A4674 or Bcep18194_C6739 or Bcep18194_C6801 or Bcep18194_C6813.

Subsystem: Fatty acid degradation